# Coenzyme metabolism > prenylquinone biosynthesis > ubiquinone biosynthesis > 4-hydroxybenzoate:polyprenyl diphosphate transferase (COQ2)

Organism: Glycine max
Source: MapMan bin assignment (PLAZA 5.0)

Genes assigned to this bin (1):
- LOC100797753 (4-hydroxybenzoate polyprenyltransferase, mitochondrial)

Identifier: 7.8.3.1
Parent bin: Coenzyme metabolism > prenylquinone biosynthesis > ubiquinone biosynthesis
